Organism: Homo sapiens

Components:
1. GPC4 (Glypican-4, UniProt O75487)
2. FGF1 (Fibroblast growth factor 1, UniProt P05230)
3. GPC1 (Glypican-1, UniProt P35052)
4. TGFBR3 (Transforming growth factor beta receptor type 3, UniProt Q03167)
5. CEACAM7 (Cell adhesion molecule CEACAM7, UniProt Q14002)
6. CAMKV (CaM kinase-like vesicle-associated protein, UniProt Q8NCB2)
7. HBEGF (Proheparin-binding EGF-like growth factor, UniProt Q99075)
8. JCAD (Junctional cadherin 5-associated protein, UniProt Q9P266)

hu.MAP: huMAP3_10158.1
Evidence: machine learning method evidence used in automatic assertion (ECO:0008004)

Complex: Predicted complex CAMKV-CEACAM7-FGF1-GPC1 and others
Complex Portal accession: CPX-12727